One subsystem of AGORA2 Bacteroides graminisolvens DSM 19988, a genome-scale metabolic model of Bacteroides graminisolvens DSM 19988, version 2.01: 12 reactions and 12 genes.

1. 3,4-Dihydroxy-2-butanone-4-phosphate synthase, EC 4.1.99.12
   D-ribulose 5-phosphate(2-) -> 3,4-dihydroxy-2-butanone 4-phosphate + Formate + H+  (cytosol)
   Genes: g.207058.CDS.852 and g.207058.CDS.852

2. riboflavin synthase, EC 2.5.1.9
   4-(1-D-Ribitylamino)-5-aminouracil + 3,4-dihydroxy-2-butanone 4-phosphate -> 6,7-Dimethyl-8-(1-D-ribityl)lumazine + 2 H2O + phosphate  (cytosol)
   Genes: g.207058.CDS.596

3. riboflavin synthase, EC 2.5.1.9
   2 6,7-Dimethyl-8-(1-D-ribityl)lumazine -> 4-(1-D-Ribitylamino)-5-aminouracil + Riboflavin  (cytosol)
   Genes: g.207058.CDS.2726

4. Riboflavin Kinase, EC 2.7.1.26
   ATP + Riboflavin -> ADP + FMN + H+  (cytosol)
   Genes: g.207058.CDS.2568 and g.207058.CDS.2568

5. FMN Adenylyltransferase, EC 2.7.7.2
   ATP + FMN + H+ -> FAD + Diphosphate  (cytosol)
   Genes: g.207058.CDS.2568 and g.207058.CDS.2568

6. Ferroxidase, EC 1.16.3.1
   4 Fe2+ + 4 H+ + O2 -> 4 Fe3+ + 2 H2O  (cytosol)
   Genes: g.207058.CDS.1726 or g.207058.CDS.739

7. GTP cyclohydrolase II, EC 3.5.4.25
   GTP + 3 H2O -> 2,5-Diamino-6-hydroxy-4-(5-phosphoribosylamino)-pyrimidine + Formate + 2 H+ + Diphosphate  (cytosol)
   Genes: g.207058.CDS.852

8. diaminohydroxyphosphoribosylaminopyrimidine deaminase, EC 3.5.4.26
   2,5-Diamino-6-hydroxy-4-(5-phosphoribosylamino)-pyrimidine + H2O + H+ -> 5-Amino-6-(5-phosphoribosylamino)uracil + Ammonium  (cytosol)
   Genes: g.207058.CDS.605 and g.207058.CDS.605

9. 5-amino-6-(5-phosphoribosylamino)uracil reductase, EC 1.1.1.193
   5-Amino-6-(5-phosphoribosylamino)uracil + H+ + NADPH -> 5-Amino-6-(5-phosphoribitylamino)uracil + NADP+  (cytosol)
   Genes: g.207058.CDS.605 or g.207058.CDS.605

10. pyrimidine phosphatase, EC 3.1.3.-
   5-Amino-6-(5-phosphoribitylamino)uracil + H2O -> 4-(1-D-Ribitylamino)-5-aminouracil + phosphate  (cytosol)

11. GTP diphosphokinase, EC 2.7.6.5
   ATP + GTP -> AMP + Guanosine 3-diphosphate 5-triphosphate + H+  (cytosol)
   Genes: g.207058.CDS.1513 or g.207058.CDS.926

12. 5-Nucleotidase (dTMP), EC 3.1.3.35, 3.1.3.5, 3.1.3.89
   H2O + NMN -> phosphate + N-Ribosylnicotinamide  (cytosol)
   Genes: g.207058.CDS.273 or g.207058.CDS.1079 or g.207058.CDS.175

Subsystem: Vitamin B2 metabolism